Organism: Moorena producens 3L. Proteins placed by automatic annotation (unreviewed entries).

Member: 9,9'-di-cis-zeta-carotene desaturase (EC 1.3.5.6). Genes: LYNGBM3L_25070 (F4XP13)
  9,9'-di-cis-zeta-carotene + 2 a quinone = 7,7',9,9'-tetra-cis-lycopene + 2 a quinol [RHEA:30955]
Other members. Genes: LYNGBM3L_31660 (F4XU16)

Pathway: lycopene biosynthesis (carotenoid biosynthesis) in Moorena producens 3L.
